One subsystem of EMBL GEMs Actinomycetospora chiangmaiensis DSM 45062, a genome-scale metabolic model of Actinomycetospora chiangmaiensis DSM 45062: 3 reactions and 5 genes.
The model file names no subsystems; reactions are grouped by the subsystem or pathway that their identifiers have in BiGG, VMH, KEGG or MetaCyc, so a group may be only a fragment of its pathway.

1. Betaine-aldehyde dehydrogenase, EC 1.2.1.8
   Betaine aldehyde + H2O + Nicotinamide adenine dinucleotide => Glycine betaine + 2 H+ + Nicotinamide adenine dinucleotide - reduced  (cytosol)
   Genes: WP_018331521.1 or WP_018331915.1 or WP_026204727.1

2. Glycine-cleavage complex, EC 1.4.4.2
   Glycine + H+ + Lipoylprotein => CO2 + S Aminomethyldihydrolipoylprotein  (cytosol)
   Genes: WP_018332303.1

3. SER AL, EC 4.3.1.19
   L-Serine => H+ + Pyruvate + Ammonia  (cytosol)
   Genes: WP_018330585.1

Genes: WP_018331521.1, WP_018331915.1, WP_026204727.1, WP_018332303.1, WP_018330585.1

Subsystem: Glycine, serine and threonine metabolism